Phenylalanine metabolism in Streptococcus cristatus ATCC 51100
Subsystem of AGORA2 Streptococcus cristatus ATCC 51100, a genome-scale metabolic model of Streptococcus cristatus ATCC 51100, version 2.01. It holds 12 reactions and 13 genes.

- D-Erythrose 4-phosphate + H2O + Phosphoenolpyruvate → 2-Dehydro-3-deoxy-D-arabino-heptonate 7-phosphate + phosphate in the cytosol. 3-deoxy-D-arabino-heptulosonate 7-phosphate synthetase (EC 4.1.2.15), encoded by (g.3631.peg.1164 or g.3631.peg.1248) and unknown genes. MetaNetX MNXR1486.
- 2-Dehydro-3-deoxy-D-arabino-heptonate 7-phosphate → 3-Dehydroquinate + phosphate in the cytosol. 3-dehydroquinate synthase (EC 4.2.3.4), encoded by g.3631.peg.551. MetaNetX MNXR1594.
- 3-Dehydroquinate → 3-Dehydroshikimate + H2O in the cytosol. 3-dehydroquinate dehydratase, irreversible (EC 4.2.1.10), encoded by g.3631.peg.673. MetaNetX MNXR55233.
- 3-Dehydroshikimate + H+ + NADPH ⇌ NADP+ + Shikimate in the cytosol. shikimate dehydrogenase (EC 1.1.1.25), encoded by g.3631.peg.340. MetaNetX MNXR55917.
- ATP + Shikimate → ADP + H+ + Shikimate 5-phosphate in the cytosol. shikimate kinase (EC 2.7.1.71), encoded by 889201.3.1288_1.peg. MetaNetX MNXR4842.
- Phosphoenolpyruvate + Shikimate 5-phosphate ⇌ 5-O-(1-Carboxyvinyl)-3-phosphoshikimate + phosphate in the cytosol. 3-phosphoshikimate 1-carboxyvinyltransferase (EC 2.5.1.19), encoded by 889201.3.1287_6.peg. MetaNetX MNXR4464.
- 5-O-(1-Carboxyvinyl)-3-phosphoshikimate → chorismate + phosphate in the cytosol. chorismate synthase (EC 4.2.3.5), encoded by 889201.3.1680.peg. MetaNetX MNXR1160.
- chorismate → Prephenate in the cytosol. chorismate mutase (EC 5.4.99.5), encoded by 889201.3.1735_10.peg. MetaNetX MNXR1159.
- L-Arogenate + Oxaloacetate ⇌ L-aspartate + Prephenate in the cytosol. L-arogenate:2-oxoglutarate aminotransferase (EC 2.6.1.57), encoded by 889201.3.1670_21.peg or 889201.3.529_18.peg. MetaNetX MNXR8691.
- H+ + Prephenate → CO2 + H2O + keto-phenylpyruvate in the cytosol. prephenate dehydratase (EC 4.2.1.51), encoded by 889201.3.1289_13.peg. MetaNetX MNXR4404.
- 2-Oxoglutarate + L-phenylalanine ⇌ L-glutamate + keto-phenylpyruvate in the cytosol. Phenylalanine Transaminase (EC 2.6.1.1, 2.6.1.42, 2.6.1.5, 2.6.1.57, 2.6.1.58, 2.6.1.9), encoded by 889201.3.1670_21.peg or 889201.3.529_18.peg. Rhea 25155; KEGG R00694; MetaNetX MNXR102631.
- H+ + L-phenylalanine → CO2 + 2-phenylethanamine in the cytosol. L-Phenylalanine Carboxy-Lyase (EC 4.1.1.28, 4.1.1.53), encoded by g.3631.peg.734. Rhea 19720; KEGG R00699; MetaNetX MNXR102650.